Organism: Capsella rubella
Source: PlantRegMap
Method: promoter scan with the factor's binding motif, no further support

Genes with the motif in their promoter (394):
Carubv10022630m.g, Carubv10019575m.g, Carubv10004542m.g, Carubv10025877m.g, Carubv10002933m.g, Carubv10014664m.g, Carubv10012246m.g, Carubv10026938m.g, Carubv10006533m.g, Carubv10027407m.g, Carubv10017038m.g, Carubv10022385m.g, Carubv10013106m.g, Carubv10025795m.g, Carubv10028562m.g, Carubv10003539m.g, Carubv10018670m.g, Carubv10013964m.g, Carubv10004100m.g, Carubv10011616m.g, Carubv10004126m.g, Carubv10011668m.g, Carubv10003326m.g, Carubv10013894m.g, Carubv10008168m.g,
Carubv10017465m.g, Carubv10001078m.g, Carubv10023974m.g, Carubv10006979m.g, Carubv10008711m.g, Carubv10007312m.g, Carubv10012150m.g, Carubv10027926m.g, Carubv10005307m.g, Carubv10009977m.g, Carubv10013952m.g, Carubv10019596m.g, Carubv10021735m.g, Carubv10026750m.g, Carubv10009196m.g, Carubv10006697m.g, Carubv10007464m.g, Carubv10008797m.g, Carubv10001597m.g, Carubv10009960m.g, Carubv10025194m.g, Carubv10008967m.g, Carubv10006046m.g, Carubv10008284m.g, Carubv10008017m.g,
Carubv10003004m.g, Carubv10014040m.g, Carubv10022457m.g, Carubv10023350m.g, Carubv10019129m.g, Carubv10000227m.g, Carubv10016142m.g, Carubv10015293m.g, Carubv10020632m.g, Carubv10028121m.g, Carubv10005514m.g, Carubv10007797m.g, Carubv10007026m.g, Carubv10013172m.g, Carubv10010974m.g, Carubv10024451m.g, Carubv10024101m.g, Carubv10027986m.g, Carubv10024339m.g, Carubv10026261m.g, Carubv10000304m.g, Carubv10003611m.g, Carubv10009599m.g, Carubv10014879m.g, Carubv10004261m.g,
Carubv10010658m.g, Carubv10022487m.g, Carubv10011764m.g, Carubv10017635m.g, Carubv10015183m.g, Carubv10007837m.g, Carubv10011361m.g, Carubv10013193m.g, Carubv10007753m.g, Carubv10019419m.g, Carubv10018308m.g, Carubv10001853m.g, Carubv10020285m.g, Carubv10005680m.g, Carubv10012571m.g, Carubv10028487m.g, Carubv10000882m.g, Carubv10016266m.g, Carubv10027745m.g, Carubv10019902m.g, Carubv10009763m.g, Carubv10009481m.g, Carubv10016558m.g, Carubv10013476m.g, Carubv10023077m.g,
Carubv10027702m.g, Carubv10009072m.g, Carubv10001154m.g, Carubv10022860m.g, Carubv10025788m.g, Carubv10011535m.g, Carubv10011282m.g, Carubv10026467m.g, Carubv10009733m.g, Carubv10000159m.g, Carubv10014142m.g, Carubv10000344m.g, Carubv10002387m.g, Carubv10013753m.g, Carubv10026269m.g, Carubv10005998m.g, Carubv10006557m.g, Carubv10012429m.g, Carubv10011284m.g, Carubv10028350m.g, Carubv10000278m.g, Carubv10018115m.g, Carubv10017832m.g, Carubv10001368m.g, Carubv10006705m.g,
Carubv10005937m.g, Carubv10003776m.g, Carubv10011084m.g, Carubv10006297m.g, Carubv10008333m.g, Carubv10001331m.g, Carubv10013035m.g, Carubv10024013m.g, Carubv10017516m.g, Carubv10017329m.g, Carubv10020223m.g, Carubv10009676m.g, Carubv10018969m.g, Carubv10022545m.g, Carubv10019266m.g, Carubv10027050m.g, Carubv10017009m.g, Carubv10003337m.g, Carubv10002847m.g, Carubv10007906m.g, Carubv10005882m.g, Carubv10017517m.g, Carubv10025664m.g, Carubv10004349m.g, Carubv10011328m.g,
Carubv10018253m.g, Carubv10015941m.g, Carubv10020489m.g, Carubv10027827m.g, Carubv10018835m.g, Carubv10023215m.g, Carubv10012648m.g, Carubv10010494m.g, Carubv10007233m.g, Carubv10028335m.g, Carubv10008752m.g, Carubv10019072m.g, Carubv10026186m.g, Carubv10013297m.g, Carubv10026023m.g, Carubv10022266m.g, Carubv10019822m.g, Carubv10001201m.g, Carubv10026004m.g, Carubv10002364m.g, Carubv10005291m.g, Carubv10016480m.g, Carubv10018114m.g, Carubv10026152m.g, Carubv10022300m.g,
Carubv10009472m.g, Carubv10020755m.g, Carubv10001450m.g, Carubv10012390m.g, Carubv10027925m.g, Carubv10008018m.g, Carubv10027230m.g, Carubv10003118m.g, Carubv10000401m.g, Carubv10002478m.g, Carubv10010050m.g, Carubv10000548m.g, Carubv10004793m.g, Carubv10028154m.g, Carubv10017631m.g, Carubv10017910m.g, Carubv10008622m.g, Carubv10012686m.g, Carubv10014979m.g, Carubv10007845m.g, Carubv10015295m.g, Carubv10011164m.g, Carubv10014169m.g, Carubv10014344m.g, Carubv10018245m.g,
Carubv10009627m.g, Carubv10027716m.g, Carubv10008656m.g, Carubv10001878m.g, Carubv10009603m.g, Carubv10023784m.g, Carubv10019000m.g, Carubv10010314m.g, Carubv10000883m.g, Carubv10023192m.g, Carubv10000288m.g, Carubv10005025m.g, Carubv10018385m.g, Carubv10009622m.g, Carubv10001716m.g, Carubv10026775m.g, Carubv10015744m.g, Carubv10021755m.g, Carubv10017359m.g, Carubv10003894m.g, Carubv10016349m.g, Carubv10027048m.g, Carubv10018177m.g, Carubv10002314m.g, Carubv10020111m.g,
Carubv10005277m.g, Carubv10025686m.g, Carubv10023772m.g, Carubv10004958m.g, Carubv10027979m.g, Carubv10001292m.g, Carubv10027651m.g, Carubv10004901m.g, Carubv10011761m.g, Carubv10021713m.g, Carubv10004405m.g, Carubv10022672m.g, Carubv10001715m.g, Carubv10026753m.g, Carubv10025003m.g, Carubv10017756m.g, Carubv10010231m.g, Carubv10001502m.g, Carubv10016680m.g, Carubv10023544m.g, Carubv10002958m.g, Carubv10019718m.g, Carubv10000760m.g, Carubv10018482m.g, Carubv10010326m.g,
Carubv10014214m.g, Carubv10016120m.g, Carubv10027943m.g, Carubv10002856m.g, Carubv10000940m.g, Carubv10006299m.g, Carubv10010192m.g, Carubv10009944m.g, Carubv10028662m.g, Carubv10025396m.g, Carubv10025960m.g, Carubv10026115m.g, Carubv10018045m.g, Carubv10008993m.g, Carubv10006595m.g, Carubv10019963m.g, Carubv10006536m.g, Carubv10027428m.g, Carubv10001930m.g, Carubv10021642m.g, Carubv10023153m.g, Carubv10009155m.g, Carubv10014235m.g, Carubv10019672m.g, Carubv10002243m.g,
Carubv10005556m.g, Carubv10005454m.g, Carubv10016419m.g, Carubv10001051m.g, Carubv10013424m.g, Carubv10021106m.g, Carubv10028030m.g, Carubv10015359m.g, Carubv10026473m.g, Carubv10015340m.g, Carubv10015428m.g, Carubv10026674m.g, Carubv10014219m.g, Carubv10003859m.g, Carubv10024767m.g, Carubv10019152m.g, Carubv10019814m.g, Carubv10006772m.g, Carubv10026257m.g, Carubv10000059m.g, Carubv10003809m.g, Carubv10010431m.g, Carubv10018701m.g, Carubv10005153m.g, Carubv10023845m.g,
Carubv10003083m.g, Carubv10018899m.g, Carubv10028375m.g, Carubv10012979m.g, Carubv10001182m.g, Carubv10001931m.g, Carubv10010174m.g, Carubv10006451m.g, Carubv10014327m.g, Carubv10020393m.g, Carubv10025028m.g, Carubv10028574m.g, Carubv10018963m.g, Carubv10006621m.g, Carubv10002238m.g, Carubv10028396m.g, Carubv10025937m.g, Carubv10019021m.g, Carubv10016847m.g, Carubv10009942m.g, Carubv10006049m.g, Carubv10016104m.g, Carubv10006685m.g, Carubv10018410m.g, Carubv10004047m.g,
Carubv10017245m.g, Carubv10007105m.g, Carubv10003947m.g, Carubv10010609m.g, Carubv10009658m.g, Carubv10019026m.g, Carubv10013531m.g, Carubv10018844m.g, Carubv10017762m.g, Carubv10005178m.g, Carubv10011080m.g, Carubv10011348m.g, Carubv10008944m.g, Carubv10002446m.g, Carubv10004374m.g, Carubv10019603m.g, Carubv10026579m.g, Carubv10017555m.g, Carubv10022483m.g, Carubv10017536m.g, Carubv10026722m.g, Carubv10006539m.g, Carubv10012654m.g, Carubv10028196m.g, Carubv10002181m.g,
Carubv10025107m.g, Carubv10010502m.g, Carubv10026671m.g, Carubv10024547m.g, Carubv10011468m.g, Carubv10022946m.g, Carubv10024003m.g, Carubv10008428m.g, Carubv10010043m.g, Carubv10012764m.g, Carubv10020675m.g, Carubv10019144m.g, Carubv10014902m.g, Carubv10017709m.g, Carubv10001189m.g, Carubv10012117m.g, Carubv10017835m.g, Carubv10020291m.g, Carubv10007741m.g, Carubv10015772m.g, Carubv10007938m.g, Carubv10003267m.g, Carubv10006472m.g, Carubv10025440m.g, Carubv10005663m.g,
Carubv10011452m.g, Carubv10010224m.g, Carubv10019895m.g, Carubv10000908m.g, Carubv10000039m.g, Carubv10019296m.g, Carubv10028634m.g, Carubv10000264m.g, Carubv10021191m.g, Carubv10019166m.g, Carubv10020149m.g, Carubv10025257m.g, Carubv10028117m.g, Carubv10024921m.g, Carubv10005197m.g, Carubv10010070m.g, Carubv10009025m.g, Carubv10007050m.g, Carubv10020539m.g

Regulon: Carubv10008258m.g targets
